XMP biosynthesis via de novo pathway in Spirosoma sordidisoli

Class: Purine metabolism. Proteins placed by automatic annotation (unreviewed entries).

Sub-pathway: XMP from IMP
Step 1 of 1: IMP dehydrogenase (EC 1.1.1.205). Genes: guaB (EQG79_21775, A0A4Q2UGF9)
  IMP + NAD(+) + H2O = XMP + NADH + H(+) [RHEA:11708]
